TGA3 targets
Arabidopsis thaliana, PlantRegMap

Transcription factor gene: AT1G22070
Family: bZIP
Product: transcription factor TGA3
Method: promoter motif matches that lie in conserved elements or pass the FunTFBS conservation filter

Targets with a functional binding site (FunTFBS) (52):
ACR11, AER, AGC2-1, APG5, AT1G01225, AT1G16870, AT1G25550, AT1G49850, AT1G68670, AT2G23890, AT2G33490, AT2G34340, AT2G39400, AT3G17940, AT3G44190, AT3G59765, AT4G03150, AT4G10500, AT5G02025, AT5G09800, AT5G11930, AT5G25070, AT5G25080, AT5G38000, AT5G51830,
AT5G54540, AtS40-3, BSK11, CRK3, CRK36, CSLC6, DHAR2, DHDPS1, ERF-1, ERF2, GATA15, GRI, HDA9, LHT7, MRPL11, NAC014, NAC102, NIMIN-2, NIMIN1, PIP5K6, PPa2, scpl29, SIB1, SRF3, SUO,
TGA7, UMAMIT36

Targets with a motif in a conserved element (143):
ABCB26, ABCB3, ACR12, ALF4, ALPHA-VPE, ANTR2, ASG3, AT1G04300, AT1G12050, AT1G16500, AT1G21680, AT1G23280, AT1G26900, AT1G27050, AT1G29640, AT1G63420, AT1G65130, AT1G65140, AT1G65720, AT1G67105, AT1G70600, AT1G73210, AT1G74860, AT1G76600, AT1G80910,
AT2G20250, AT2G20670, AT2G27480, AT2G47640, AT3G01160, AT3G01170, AT3G03080, AT3G08780, AT3G08790, AT3G11100, AT3G11110, AT3G11800, AT3G15940, AT3G16020, AT3G16560, AT3G19274, AT3G22770, AT3G25727, AT3G29230, AT3G48240, AT3G49790, AT3G60490, AT3G61750, AT4G00752, AT4G01140,
AT4G08210, AT4G08630, AT4G10940, AT4G15010, AT4G15020, AT4G16447, AT4G18820, AT4G23880, AT4G24630, AT4G26095, AT4G29850, AT4G37895, AT5G01030, AT5G01070, AT5G04500, AT5G05250, AT5G05550, AT5G13760, AT5G14080, AT5G14580, AT5G15220, AT5G18200, AT5G22450, AT5G39770, AT5G45630,
AT5G46595, AT5G46940, AT5G49990, AT5G52220, AT5G57655, AT5G59990, AT5G61820, AT5G61830, AT5G66780, bZIP52, CAM3, CBF4, CER1, CMPG2, DGK2, DGK3, DJ1A, DOF4.7, EXL3, FH6, FZL, GolS10, GolS6, GSTU22, HSL1,
IDH-V, IQD13, IQD22, JAZ3, KNAT4, LOG5, LTO1, MAPKKK7, MAX2, MEE3, MGT1, MYB3R-3, NAC032, NCED5, PMDH2, PNC2, PSAE-2, PSRP3/1, PTAC3, RALFL17, ROT3, RPL10B, RPL27AB, RTFL19, SEN1,
SPPL2, SRPK4, SSP5, STV1, TAR1, TAS1B, TAS3, TBL22, TCP15, TIR1, TPR3, TRS120, TSO1, UGT75B1, UPL7, WNK4, WRKY51, ZYP1b
